Other types of O-glycan biosynthesis - Myotis lucifugus (little brown bat)
KEGG pathway mlf00514
Organism: Myotis lucifugus (little brown bat) (Eukaryotes > Animals > Mammals > Chiroptera)
Genes are placed on KEGG's reference pathway by orthology. The organism may not use every step.
Class: Metabolism > Glycan biosynthesis and metabolism

[Reactions]
- UDP-alpha-D-galactose + Procollagen 5-hydroxy-L-lysine <=> UDP + 5-(D-Galactosyloxy)-L-lysine-procollagen (R03380, EC 2.4.1.50). Catalysed by collagen beta-1,O-galactosyltransferase: COLGALT2 (102418759), COLGALT1 (102430720), 102433357; lysyl hydroxylase/galactosyltransferase/glucosyltransferase: PLOD3 (102417167).
- UDP-glucose + 5-(D-Galactosyloxy)-L-lysine-procollagen <=> UDP + 1,2-D-Glucosyl-5-D-(galactosyloxy)-L-lysine-procollagen (R04491, EC 2.4.1.66). Catalysed by lysyl hydroxylase/galactosyltransferase/glucosyltransferase: PLOD3.
- UDP-N-acetyl-D-galactosamine + [Protein]-L-serine <=> UDP + Tn antigen (R05907, EC 2.4.1.41). Catalysed by polypeptide N-acetylgalactosaminyltransferase: GALNT3 (102417234), GALNT15 (102417460), GALNT10 (102420860), GALNTL6 (102424967), GALNT7 (102425283), GALNT6 (102425361), GALNTL5 (102426549), GALNT11 (102426862), GALNT17 (102428155), GALNT2 (102429674), GALNT8 (102430967), GALNT16 (102434399), GALNT18 (102435828), GALNT5 (102437896), GALNT14 (102440617), GALNT13 (102440815), GALNT1 (102443059), GALNT12 (102443340).
- UDP-D-galactose + Tn antigen <=> UDP + Thomsen-Friedenreich antigen (R05908, EC 2.4.1.122). Catalysed by glycoprotein-N-acetylgalactosamine 3-beta-galactosyltransferase: C1GALT1 (102421329); C1GALT1-specific chaperone 1: C1GALT1C1 (102439167).
- Dolichyl phosphate D-mannose + [Protein]-L-serine <=> Dolichyl phosphate + G13027 (R07620, EC 2.4.1.109). Catalysed by dolichyl-phosphate-mannose-protein mannosyltransferase: POMT2 (102419171), POMT1 (102432287).
- UDP-D-xylose + G13051 <=> UDP + G03532 (R09290, EC 2.4.2.42). Catalysed by UDP-D-xylose:beta-D-glucoside alpha-1,3-D-xylosyltransferase: GXYLT2 (102424576), GXYLT1 (102431751).
- GDP-L-fucose + [Protein]-L-serine <=> GDP + G13052 (R09295, EC 2.4.1.221). Catalysed by peptide-O-fucosyltransferase: POFUT1 (102418344), POFUT2 (102426952).
- UDP-N-acetyl-D-glucosamine + G13052 <=> UDP + G13053 (R09296, EC 2.4.1.222). Catalysed by fringe: MFNG (102420819), RFNG (102421262).
- CMP-N-acetylneuraminate + G13054 <=> CMP + G05914 (R09297, EC 2.4.3.6). Catalysed by N-acetyllactosaminide alpha-2,3-sialyltransferase (sialyltransferase 6): ST3GAL3 (102419281).
- CMP-N-acetylneuraminate + G13054 <=> CMP + G10982 (R09298, EC 2.4.3.1). Catalysed by beta-galactoside alpha-2,6-sialyltransferase (sialyltransferase 1): ST6GAL1 (102428852); beta-galactoside alpha-2,6-sialyltransferase (sialyltransferase 2): ST6GAL2 (102432063).
- UDP-D-galactose + G13053 <=> UDP + G13054 (R09299, EC 2.4.1.-). Catalysed by beta-1,4-galactosyltransferase 1: B4GALT1 (102435984); beta-1,4-galactosyltransferase 2: B4GALT2 (102418125); beta-1,4-galactosyltransferase 3: B4GALT3 (102442829).
- UDP-N-acetyl-D-glucosamine + [Protein]-L-serine <=> UDP + G12573 (R09304, EC 2.4.1.255). Catalysed by protein O-GlcNAc transferase: OGT (102435478); EGF domain-specific O-GlcNAc transferase: EOGT (102426719).
- UDP-D-glucose + [Protein]-L-serine <=> UDP + G13051 (R09315, EC 2.4.1.376). Catalysed by EGF-domain serine glucosyl/xylosyltransferase: POGLUT1 (102425666).
- UDP-D-glucose + G13052 <=> UDP + G10981 (R09316, EC 2.4.1.-). Catalysed by UDP-glucose:O-linked fucose beta-1,3-glucosyltransferase: B3GLCT (102420622).
- UDP-D-xylose + G03532 <=> UDP + G10913 (R12637, EC 2.4.2.62). Catalysed by xylosyl alpha-1,3-xylosyltransferase: XXYLT1 (102440865).

[Other genes on the map]
- POFUT3 (102438893): peptide-O-fucosyltransferase [K09669; EC 2.4.1.221]
- POFUT4 (102439115): peptide-O-fucosyltransferase [K11257; EC 2.4.1.221]
